Organism: Microbispora cellulosiformans. Proteins placed by automatic annotation (unreviewed entries).

Sub-pathway: L-cysteine from L-homocysteine and L-serine
Step 1 of 2: cystathionine beta-synthase (EC 4.2.1.22). Genes: F5972_28410 (A0A5J5JYE9)
  L-homocysteine + L-serine = L,L-cystathionine + H2O [RHEA:10112]

Pathway: L-cysteine biosynthesis (amino-acid biosynthesis) in Microbispora cellulosiformans.
